EMBL GEMs Crenothrix polyspora: Nitrogen metabolism
Organism: Crenothrix polyspora
6 reactions and 7 genes.
The model file names no subsystems; reactions are grouped by the subsystem or pathway that their identifiers have in BiGG, VMH, KEGG or MetaCyc, so a group may be only a fragment of its pathway.

reaction | equation | compartment | EC | gene rule | PMID
Agmatine deaminase | Agmatine + H2O → H+ + Ammonium + N-Carbamoylputrescine | cytosol | 3.5.3.12 | WP_087144900.1 | -
N-carbamoylputrescine amidohydrolase | 2 H+ + 2 H2O + N-Carbamoylputrescine → Bicarbonate + Ammonium + Putrescine | cytosol | - | WP_087144828.1 | -
Cyanate aminohydrolase | Cyanate + 3 H+ + Bicarbonate → 2 CO2 + Ammonium | cytosol | 4.2.1.104 | WP_087145336.1 | -
Carboxylic acid dissociation | CO2 + H2O ⇌ Carbonic acid | cytosol | - | WP_087142043.1 | -
Ferredoxin-nitrate reductase | 2 H+ + Nitrate + 2 Reduced ferredoxin → H2O + Nitrite + 2 Oxidized ferredoxin | cytosol | 1.7.7.2 | WP_087143188.1 | -
NADH:flavorubredoxin oxidoreductase | H+ + Nicotinamide adenine dinucleotide - reduced + 2 Nitric oxide → H2O + Nitrous oxide + Nicotinamide adenine dinucleotide | cytosol | 1.7.1.14 | WP_087143668.1 and WP_087143669.1 | -